Plant reproduction > flowering > autonomous floral-promotion pathway > flowering time factor (FY)
Cucumis sativus, MapMan bin assignment (MapMan store resource 536)

Identifier: 28.1.2.3
Parent bin: Plant reproduction > flowering > autonomous floral-promotion pathway

Genes assigned to this bin (1):
- csav3_5g024420
